Organism: Thiopseudomonas denitrificans. Proteins placed by automatic annotation (unreviewed entries).

Member: D-glycero-beta-D-manno-heptose-7-phosphate kinase (EC 2.7.1.167); D-glycero-beta-D-manno-heptose 1-phosphate adenylyltransferase (EC 2.7.7.70). Genes: hldE (DFQ45_10794, A0A4V3D4W1)
  D-glycero-beta-D-manno-heptose 7-phosphate + ATP = D-glycero-beta-D-manno-heptose 1,7-bisphosphate + ADP + H(+) [RHEA:27473]
  D-glycero-beta-D-manno-heptose 1-phosphate + ATP + H(+) = ADP-D-glycero-beta-D-manno-heptose + diphosphate [RHEA:27465]
Member: lipid IVA 3-deoxy-D-manno-octulosonic acid transferase (EC 2.4.99.12). Genes: DFQ45_10327 (A0A4R6U744)
  lipid IVA (E. coli) + CMP-3-deoxy-beta-D-manno-octulosonate = alpha-Kdo-(2->6)-lipid IVA (E. coli) + CMP + H(+) [RHEA:28066]
Other members. Genes: DFQ45_11712 (A0A4R6TVA4)

Pathway: LPS core biosynthesis (bacterial outer membrane biogenesis) in Thiopseudomonas denitrificans.
